Cysteine Metabolism in Mannheimia succiniciproducens MBEL55E
Subsystem of EMBL GEMs Mannheimia succiniciproducens MBEL55E, a genome-scale metabolic model of Mannheimia succiniciproducens MBEL55E. It holds 13 reactions and 21 genes.
The model file names no subsystems; reactions are grouped by the subsystem or pathway that their identifiers have in BiGG, VMH, KEGG or MetaCyc, so a group may be only a fragment of its pathway.

1. Alanyl aminopeptidase (cys-gly), EC 3.4.13.18
   Cys-Gly + H2O -> L-Cysteine + Glycine  (cytosol)
   Genes: WP_011199846.1 or WP_011200210.1 or WP_011200722.1 or WP_011200894.1 or WP_011201272.1

2. Cysteine Desulfhydrase, EC 4.4.1.8
   L-Cysteine + H2O -> Hydrogen sulfide + Ammonium + Pyruvate  (cytosol)
   Genes: WP_011200693.1

3. Cysteine synthase, EC 2.5.1.65
   O-Acetyl-L-serine + Hydrogen sulfide -> Acetate + L-Cysteine + H+  (cytosol)
   Genes: WP_011200935.1

4. Cysteine desulfurase
   L-Cysteine -> L-Alanine + Sulfur  (cytosol)
   Genes: WP_011200894.1

5. Sulfate adenyltransferase, EC 2.7.7.4
   ATP + GTP + H2O + Sulfate -> Adenosine 5'-phosphosulfate + GDP + Phosphate + Diphosphate  (cytosol)
   Genes: WP_011199348.1 or (WP_011200426.1 and WP_041639770.1)

6. Adenylyl-sulfate kinase, EC 2.7.1.25
   Adenosine 5'-phosphosulfate + ATP -> ADP + H+ + 3'-Phosphoadenylyl sulfate  (cytosol)
   Genes: WP_011200659.1 or (WP_011200426.1 and WP_041639770.1)

7. Phosphoadenylyl-sulfate reductase (thioredoxin), EC 1.8.4.8
   3'-Phosphoadenylyl sulfate + Reduced thioredoxin -> 2 H+ + Adenosine 3',5'-bisphosphate + Sulfite + Oxidized thioredoxin  (cytosol)
   Genes: WP_011200794.1

8. 3',5'-bisphosphate nucleotidase, EC 3.1.3.7
   H2O + Adenosine 3',5'-bisphosphate -> AMP + Phosphate  (cytosol)
   Genes: WP_011199201.1

9. Sulfite reductase  NADPH2, EC 1.8.1.2
   5 H+ + 3 NADPH + Sulfite -> 3 H2O + Hydrogen sulfide + 3 NADP+  (cytosol)
   Genes: WP_011201401.1 or (WP_011200423.1 and WP_011200424.1)

10. Phosphoadenylyl-sulfate reductase (glutaredoxin), EC 1.8.4.8
   Glutaredoxin (reduced) + 3'-Phosphoadenylyl sulfate -> Glutaredoxin (oxidized) + 2 H+ + Adenosine 3',5'-bisphosphate + Sulfite  (cytosol)
   Genes: WP_011199338.1 or WP_011199934.1 or WP_011200386.1

11. Serine O-acetyltransferase, EC 2.3.1.30
   Acetyl-CoA + L-Serine <-> O-Acetyl-L-serine + CoA  (cytosol)
   Genes: WP_011201363.1

12. O-acetyl-L-serine sulfhydrylase, EC 2.5.1.47
   O-Acetyl-L-serine + Thiosulfate -> Acetate + S-Sulfo-L-cysteine  (cytosol)
   Genes: WP_011200795.1

13. S-sulfo-L-cysteine sulfite lyase
   2 Reduced glutathione + S-Sulfo-L-cysteine -> L-Cysteine + Oxidized glutathione + H+ + Sulfite  (cytosol)

Genes: WP_011200659.1, WP_011200426.1, WP_041639770.1, WP_011199846.1, WP_011200210.1, WP_011200722.1, WP_011200894.1, WP_011201272.1, WP_011199201.1, WP_011200693.1, WP_011200935.1, WP_011200794.1, WP_011199338.1, WP_011199934.1, WP_011200386.1, WP_011199348.1, WP_011201363.1, WP_011200795.1, WP_011201401.1, WP_011200423.1, WP_011200424.1